# Flagellar assembly - Uruburuella testudinis
KEGG pathway ute02040
Organism: Uruburuella testudinis (Prokaryotes > Bacteria > Betaproteobacteria > Uruburuella)
Projected from a reference pathway through KEGG orthologs, so not all of it need apply to this organism.
Only part of this genome's gene assignments is listed here.
Class: Cellular Processes > Cell motility

[Genes]
LVJ83_04065: amino acid ABC transporter substrate-binding protein [K02424]
rpoD (LVJ83_04355): RNA polymerase primary sigma factor [K03086]
rpoN (LVJ83_02480): RNA polymerase sigma-54 factor [K03092]
